# Saccharolobus islandicus M.16.27

Carbohydrate-active enzymes of this genome, by CAZy family (locus or protein name [GenBank protein]).
Taxonomy ID: 427318
Lineage: cellular organisms; Archaea; Thermoproteati; Thermoproteota; Thermoprotei; Sulfolobales; Sulfolobaceae; Saccharolobus; Saccharolobus islandicus
Glycoside Hydrolases (GH) in 28 proteins; GlycosylTransferases (GT) in 37 proteins; Carbohydrate Esterases (CE) in 2 proteins; Carbohydrate-Binding Modules (CBM) in 2 proteins

GH1 (1): M1627_2417 [ACP56269.1]
GH2 (1): M1627_2398 [ACP56255.1]
GH3 (1): M1627_2401 [ACP56257.1]
GH5 (1): M1627_2428 [ACP56280.1]
GH12 (2): M1627_0990 [ACP54913.1]; M1627_0337 [ACP54357.1]
GH13 (1): M1627_0492 [ACP54490.1]
GH15 (5): M1627_2624 [ACP56461.1]; M1627_0261 [ACP54290.1]; M1627_1284 [ACP55168.1]; M1627_2635 [ACP56472.1]; M1627_1132 [ACP55023.1]
GH29 (1): M1627_2379 [ACP56236.1]
GH31 (2): M1627_2386 [ACP56243.1]; M1627_2415 [ACP56267.1]
GH36 (1): M1627_2318 [ACP56177.1]
GH38 (1): M1627_2429 [ACP56281.1]
GH57 (2): M1627_1127 [ACP55018.1]; M1627_1286 [ACP55170.1]
GH78 (1): M1627_2413 [ACP56266.1]
GH88 (1): M1627_0907 [ACP54840.1]
GH116 (3): M1627_0991 [ACP54914.1]; M1627_2396 [ACP56253.1]; M1627_2694 [ACP56531.1]
GH122 (1): M1627_2397 [ACP56254.1]
GH170 (1): M1627_0435 [ACP54448.1]
GT2 (15): M1627_0182 [ACP54212.1]; M1627_0625 [ACP54589.1]; M1627_0654 [ACP54617.1]; M1627_0986 [ACP54908.1]; M1627_2090 [ACP55957.1]; M1627_2196 [ACP56059.1]; M1627_2206 [ACP56069.1]; M1627_2432 [ACP56285.1]; M1627_0629 [ACP54593.1]; M1627_0630 [ACP54594.1]; M1627_0636 [ACP54599.1]; M1627_0642 [ACP54605.1]; M1627_0648 [ACP54611.1]; M1627_1036 [ACP54954.1]; M1627_1043 [ACP54957.1]
GT4 (17): M1627_2603 [ACP56440.1]; M1627_1572 [ACP55454.1]; M1627_0624 [ACP54588.1]; M1627_0626 [ACP54590.1]; M1627_0631 [ACP54595.1]; M1627_0641 [ACP54604.1]; M1627_1040 [ACP54956.1]; M1627_1092 [ACP54990.1]; M1627_1835 [ACP55707.1]; M1627_2757 [ACP56594.1]; M1627_0417 [ACP54431.1]; M1627_0632 [ACP54596.1]; M1627_0634 [ACP54598.1]; M1627_0643 [ACP54606.1]; M1627_0653 (fragment) [ACP54616.1]; M1627_2445 [ACP56298.1]; M1627_2623 [ACP56460.1]
GT5 (1): M1627_1287 [ACP55171.1]
GT21 (1): M1627_0026 [ACP54055.1]
GT35 (1): M1627_0410 (fragment) [ACP54424.1]
GT66 (1): M1627_1231 [ACP55118.1]
GT115 (1): M1627_0273 [ACP54301.1]
CE9 (1): M1627_2695 [ACP56532.1]
CE14 (1): M1627_0418 [ACP54432.1]
CBM48+GH13 (2): M1627_0491 [ACP54489.1]; M1627_0490 [ACP54488.1]